Nitrogen metabolism in Gordonia sihwensis NBRC 108236
Subsystem of EMBL GEMs Gordonia sihwensis NBRC 108236, a genome-scale metabolic model of Gordonia sihwensis NBRC 108236. It holds 6 reactions and 4 genes.
The model file names no subsystems; reactions are grouped by the subsystem or pathway that their identifiers have in BiGG, VMH, KEGG or MetaCyc, so a group may be only a fragment of its pathway.

1. Allantoinase (ALLTN), EC 3.5.2.5
   Allantoin + H2O -> Allantoate + H+  (cytosol)
   Genes: WP_039867516.1

2. Carboxylic acid dissociation (H2CO3D)
   CO2 + H2O <-> Carbonic acid  (cytosol)
   Genes: WP_006894259.1

3. Nitric oxide dioxygenase (NODOx), EC 1.14.12.17
   NADH + 2 Nitric oxide + 2 O2 -> H+ + NAD+ + 2 Nitrate  (cytosol)
   Genes: WP_006896344.1

4. Ferredoxin-nitrate reductase (NAR_syn), EC 1.7.7.2
   2 H+ + Nitrate + 2 Reduced ferredoxin -> H2O + Nitrite + 2 Oxidized ferredoxin  (cytosol)
   Genes: WP_006896602.1

5. Nitric oxide dioxygenase (NODOy), EC 1.14.12.17
   NADPH + 2 Nitric oxide + 2 O2 -> H+ + NADP+ + 2 Nitrate  (cytosol)
   Genes: WP_006896344.1

6. Ureidoglycolate hydrolase (UGLYCH), EC 3.5.3.19
   2 H+ + H2O + (-)-Ureidoglycolate -> CO2 + Glyoxylate + 2 Ammonium  (cytosol)

Genes: WP_039867516.1, WP_006894259.1, WP_006896602.1, WP_006896344.1